A KEGG organism pathway
Organism: Bartonella henselae Houston-1 (Prokaryotes > Bacteria > Alphaproteobacteria > Bartonella)
Genes are placed on KEGG's reference pathway by orthology. The organism may not use every step.

Genes:
  ddlB (BH11210): D-alanine--D-alanine ligase [K01921; EC 6.3.2.4]
  alr (BH12810): Alanine racemase [K01775; EC 5.1.1.1]
  murF (BH11280): UDP-N-acetylmuramoylalanyl-D-glutamyl-2,6-diaminopimelate-D-alanyl-D-alanine ligase [K01929; EC 6.3.2.10]
  mraY (BH11270): phospho-n-acetylmuramoyl-pentapeptide-transferase [K01000; EC 2.7.8.13]
  murG (BH11240): UDP-N-acetylglucosamine--N-acetylmuramyl-(pentapeptide) pyrophosphoryl-undecaprenol N-acetylglucosamine transferase [K02563; EC 2.4.1.227]

This pathway is Vancomycin resistance - Bartonella henselae Houston-1.
KEGG pathway bhe01502
Class: Human Diseases > Drug resistance: antimicrobial
